One subsystem of Eremothecium_sinecaudum (Yeast-Species-GEMs, models), a genome-scale metabolic model of Eremothecium sinecaudum: 85 reactions and 72 genes.

- acetate + ATP + coenzyme A → acetyl-CoA + AMP + diphosphate in the cytoplasm. acetyl-CoA synthetase (EC 6.2.1.1), encoded by A0A120K263_9SACH or A0A109UWZ2_9SACH. KEGG R00235; MetaNetX MNXR95413.
- 2 acetyl-CoA ⇌ acetoacetyl-CoA + coenzyme A in the cytoplasm. acetyl-CoA C-acetyltransferase (EC 2.3.1.9), encoded by A0A0X8HRE7_9SACH. MetaNetX MNXR95194.
- acetyl-CoA + glyoxylate + H2O → (S)-malate + coenzyme A + H+ in the cytoplasm. malate synthase (EC 2.3.3.9), encoded by A0A120K1T5_9SACH. KEGG R00472; MetaNetX MNXR101347.
- fumarate + H2O ⇌ (S)-malate in the cytoplasm. fumarase, cytoplasmic (EC 4.2.1.2), encoded by A0A0X8HRK6_9SACH. KEGG R01082; MetaNetX MNXR99705.
- (S)-malate + NAD ⇌ H+ + NADH + oxaloacetate in the cytoplasm. malate dehydrogenase, cytoplasmic (EC 1.1.1.37), encoded by A0A120K0R4_9SACH. KEGG R00342; MetaNetX MNXR101439.
- 2-oxoglutarate + L-aspartate ⇌ L-glutamate + oxaloacetate in the cytoplasm. aspartate transaminase (EC 2.6.1.1), encoded by A0A0X8HUJ6_9SACH or A0A125RDX8_9SACH. KEGG R00355; MetaNetX MNXR96079.
- 3-phospho-hydroxypyruvate + L-glutamate → 2-oxoglutarate + 3-phospho-serine in the cytoplasm. phosphoserine transaminase (EC 2.6.1.52), encoded by A0A0X8HWS0_9SACH. KEGG R04173; MetaNetX MNXR103225.
- 2-oxoglutarate + erythro-4-hydroxy-L-glutamic acid → 4-hydroxy-2-oxoglutarate + L-glutamate in the cytoplasm. L-erythro-4-hydroxyglutamate:2-oxoglutarate aminotransferase (EC 2.6.1.1), encoded by A0A0X8HUJ6_9SACH. MetaNetX MNXR97908.
- 3-phospho-serine + H2O → L-serine + phosphate in the cytoplasm. phosphoserine phosphatase (L-serine) (EC 3.1.3.3), encoded by A0A109UW45_9SACH. KEGG R00582; MetaNetX MNXR103260.
- L-serine + THF ⇌ 5,10-methylenetetrahydrofolate + H2O + L-glycine in the cytoplasm. glycine hydroxymethyltransferase (EC 2.1.2.1), encoded by A0A109UVA6_9SACH or A0A0X8HQP7_9SACH. KEGG R00945; MetaNetX MNXR100142.
- 5,10-methylenetetrahydrofolate + 2 H+ + NADPH → 5-methyltetrahydrofolate + NADP(+) in the cytoplasm. 5,10-methylenetetrahydrofolate reductase (NADPH) (EC 1.5.1.20), encoded by A0A109UYE2_9SACH or A0A0X8HWC9_9SACH. KEGG R01224; MetaNetX MNXR101752.
- D-glucose 6-phosphate + NADP(+) → 6-O-phosphono-D-glucono-1,5-lactone + H+ + NADPH in the cytoplasm. glucose 6-phosphate dehydrogenase (EC 1.1.1.49), encoded by A0A120K1L2_9SACH. KEGG R00835; MetaNetX MNXR99907.
- 6-O-phosphono-D-glucono-1,5-lactone + H2O → 6-phospho-D-gluconate + H+ in the cytoplasm. 6-phosphogluconolactonase (EC 3.1.1.31), encoded by AW171_hschr74455. KEGG R02035; MetaNetX MNXR102539.
- 6-phospho-D-gluconate + NADP(+) → carbon dioxide + D-ribulose 5-phosphate + NADPH in the cytoplasm. phosphogluconate dehydrogenase (EC 1.1.1.44), encoded by AW171_hschr31709. KEGG R01528; MetaNetX MNXR100389.
- D-ribulose 5-phosphate ⇌ ribose-5-phosphate in the cytoplasm. ribose-5-phosphate isomerase (EC 5.3.1.6), encoded by A0A0X8HU84_9SACH. MetaNetX MNXR104084.
- ATP + ribose-5-phosphate → AMP + H+ + PRPP in the cytoplasm. phosphoribosylpyrophosphate synthetase (EC 2.7.6.1), encoded by (A0A0X8HR72_9SACH and AW171_hschr84684) or (A0A0X8HR72_9SACH and A0A0X8HVG8_9SACH) or (AW171_hschr84684 and A0A125RE09_9SACH). MetaNetX MNXR103215.
- D-xylulose 5-phosphate + ribose-5-phosphate ⇌ glyceraldehyde 3-phosphate + sedoheptulose 7-phosphate in the cytoplasm. transketolase 1 (EC 2.2.1.1), encoded by AW171_hschr2294. MetaNetX MNXR104868.
- D-fructose 1,6-bisphosphate ⇌ dihydroxyacetone phosphate + glyceraldehyde 3-phosphate in the cytoplasm. fructose-bisphosphate aldolase (EC 4.1.2.13), encoded by A0A0X8HSX2_9SACH. MetaNetX MNXR124532.
- D-fructose 1-phosphate ⇌ D-glyceraldehyde + dihydroxyacetone phosphate in the cytoplasm. D-fructose 1-phosphate D-glyceraldehyde-3-phosphate-lyase (EC 4.1.2.13), encoded by A0A0X8HSX2_9SACH. KEGG R02568; MetaNetX MNXR99460.
- sedoheptulose 1,7-bisphosphate ⇌ D-erythrose 4-phosphate + dihydroxyacetone phosphate in the cytoplasm. sedoheptulose 1,7-bisphosphate D-glyceraldehyde-3-phosphate-lyase (EC 4.1.2.13), encoded by A0A0X8HSX2_9SACH. KEGG R01829; MetaNetX MNXR99461.
- glyceraldehyde 3-phosphate + sedoheptulose 7-phosphate ⇌ D-erythrose 4-phosphate + D-fructose 6-phosphate in the cytoplasm. transaldolase (EC 2.2.1.2), encoded by A0A0X8HUM8_9SACH. MetaNetX MNXR124173.
- D-erythrose 4-phosphate + D-xylulose 5-phosphate ⇌ D-fructose 6-phosphate + glyceraldehyde 3-phosphate in the cytoplasm. transketolase 2 (EC 2.2.1.1), encoded by AW171_hschr2294. MetaNetX MNXR124172.
- D-glucose 6-phosphate ⇌ D-fructose 6-phosphate in the cytoplasm. glucose-6-phosphate isomerase (EC 5.3.1.9), encoded by A0A0X8HSU0_9SACH. KEGG R00771; MetaNetX MNXR106678.
- ATP + D-fructose 6-phosphate → ADP + D-fructose 1,6-bisphosphate + H+ in the cytoplasm. phosphofructokinase (EC 2.7.1.11), encoded by A0A0X8HTZ2_9SACH or A0A0X8HRZ5_9SACH. KEGG R00756; MetaNetX MNXR106666.
- D-fructose 1,6-bisphosphate + H2O → D-fructose 6-phosphate + phosphate in the cytoplasm. fructose-bisphosphatase (EC 3.1.3.11), encoded by A0A109UWM0_9SACH. KEGG R00762; MetaNetX MNXR106670.
- glyceraldehyde 3-phosphate + NAD + phosphate ⇌ 1,3-bisphospho-D-glycerate + H+ + NADH in the cytoplasm. glyceraldehyde-3-phosphate dehydrogenase (EC 1.2.1.12), encoded by AW171_hschr84921. MetaNetX MNXR100040.
- 1,3-bisphospho-D-glycerate ⇌ 2,3-bisphospho-D-glyceric acid + H+ in the cytoplasm. diphosphoglyceromutase (EC 5.4.2.11), encoded by A0A109V0G8_9SACH. KEGG R01662; MetaNetX MNXR107112.
- 1,3-bisphospho-D-glycerate + ADP ⇌ 3-phosphonato-D-glycerate(3-) + ATP in the cytoplasm. phosphoglycerate kinase (EC 2.7.2.3), encoded by A0A0X8HRB3_9SACH. KEGG R01512; MetaNetX MNXR102538.
- 3-phosphonato-D-glycerate(3-) + NAD → 3-phospho-hydroxypyruvate + H+ + NADH in the cytoplasm. phosphoglycerate dehydrogenase (EC 1.1.1.399, 1.1.1.95), encoded by A0A120K1Z7_9SACH. KEGG R01513; MetaNetX MNXR102527.
- 3-phosphonato-D-glycerate(3-) ⇌ 2-phospho-D-glyceric acid in the cytoplasm. phosphoglycerate mutase (EC 5.4.2.11), encoded by AW171_hschr265 or A0A109V0G8_9SACH. KEGG R01518; MetaNetX MNXR102547.
- 2-phospho-D-glyceric acid ⇌ H2O + phosphoenolpyruvate in the cytoplasm. enolase (EC 4.2.1.11), encoded by A0A109UZC9_9SACH. KEGG R00658; MetaNetX MNXR97932.
- ADP + H+ + phosphoenolpyruvate → ATP + pyruvate in the cytoplasm. pyruvate kinase (EC 2.7.1.40), encoded by AW171_hschr52992. KEGG R00200; MetaNetX MNXR103371.
- ATP + bicarbonate + pyruvate → ADP + H+ + oxaloacetate + phosphate in the cytoplasm. pyruvate carboxylase (EC 6.4.1.1), encoded by A0A109UYA7_9SACH. KEGG R00344; MetaNetX MNXR102391.
- ATP + oxaloacetate → ADP + carbon dioxide + phosphoenolpyruvate in the cytoplasm. phosphoenolpyruvate carboxykinase (EC 4.1.1.49), encoded by A0A0X8HWY6_9SACH. KEGG R00341; MetaNetX MNXR103099.
- dihydroxyacetone phosphate ⇌ glyceraldehyde 3-phosphate in the cytoplasm. triose-phosphate isomerase (EC 5.3.1.1), encoded by A0A109V039_9SACH. MetaNetX MNXR104918.
- ATP + sedoheptulose 7-phosphate → ADP + H+ + sedoheptulose 1,7-bisphosphate in the cytoplasm. phosphofructokinase (s7p) (EC 2.7.1.11), encoded by A0A0X8HTZ2_9SACH or A0A0X8HRZ5_9SACH. KEGG R01843; MetaNetX MNXR102510.
- sedoheptulose 1,7-bisphosphate → phosphate + sedoheptulose 7-phosphate in the cytoplasm. sedoheptulose bisphosphatase (EC 3.1.3.37), encoded by A0A109UXG2_9SACH. KEGG R01845; MetaNetX MNXR104279.
- D-ribulose 5-phosphate ⇌ D-xylulose 5-phosphate in the cytoplasm. ribulose 5-phosphate 3-epimerase (EC 5.1.3.1), encoded by A0A109UX06_9SACH. KEGG R01529; MetaNetX MNXR104083.
- isocitrate + NADP(+) → 2-oxoglutarate + carbon dioxide + NADPH in the cytoplasm. isocitrate dehydrogenase (NADP) (EC 1.1.1.42), encoded by A0A0X8HR56_9SACH or A0A0X8HRE4_9SACH. MetaNetX MNXR100781.
- L-serine → ammonium + pyruvate in the cytoplasm. L-serine deaminase (EC 4.3.1.17, 4.3.1.19), encoded by A0A109UY57_9SACH. MetaNetX MNXR104339.
- acetate + ATP + coenzyme A → acetyl-CoA + AMP + diphosphate in the mitochondrion. acetyl-CoA synthetase (EC 6.2.1.1), encoded by A0A120K263_9SACH or A0A109UWZ2_9SACH. KEGG R00235; MetaNetX MNXR95413.
- 2 acetyl-CoA ⇌ acetoacetyl-CoA + coenzyme A in the mitochondrion. acetyl-CoA C-acetyltransferase (EC 2.3.1.9), encoded by A0A0X8HRE7_9SACH. MetaNetX MNXR95194.
- acetyl-CoA + H2O + oxaloacetate → citrate + coenzyme A + H+ in the mitochondrion. citrate synthase (EC 2.3.3.1), encoded by A0A120K2L6_9SACH. MetaNetX MNXR96920.
- citrate ⇌ cis-aconitate + H2O in the mitochondrion. citrate to cis-aconitate(3-) (EC 4.2.1.3), encoded by A0A109UYG4_9SACH. KEGG R01325; MetaNetX MNXR95386.
- cis-aconitate + H2O ⇌ isocitrate in the mitochondrion. cis-aconitate(3-) to isocitrate (EC 4.2.1.3), encoded by A0A109UYG4_9SACH. KEGG R01900; MetaNetX MNXR95387.
- isocitrate + NAD → 2-oxoglutarate + carbon dioxide + NADH in the mitochondrion. isocitrate dehydrogenase (NAD+) (EC 1.1.1.41), encoded by A0A109UZ47_9SACH and A0A109V0J8_9SACH. KEGG R00709; MetaNetX MNXR100782.
- 2-oxoglutarate + L-alanine ⇌ L-glutamate + pyruvate in the mitochondrion. L-alanine transaminase (EC 2.6.1.2), encoded by AW171_hschr2447. KEGG R00258; MetaNetX MNXR95698.
- L-glutamate + oxaloacetate → 2-oxoglutarate + L-aspartate in the mitochondrion. aspartate transaminase (EC 2.6.1.1), encoded by A0A125RDX8_9SACH. KEGG R00355; MetaNetX MNXR96079.
- 2-oxoglutarate + erythro-4-hydroxy-L-glutamic acid → 4-hydroxy-2-oxoglutarate + L-glutamate in the mitochondrion. L-erythro-4-hydroxyglutamate:2-oxoglutarate aminotransferase (EC 2.6.1.1), encoded by A0A125RDX8_9SACH. MetaNetX MNXR97908.
- 2-oxoglutarate + H+ + lipoamide → carbon dioxide + S(8)-succinyldihydrolipoamide in the mitochondrion. oxoglutarate dehydrogenase (lipoamide) (EC 1.2.4.2, 1.8.1.4, 2.3.1.61), encoded by A0A109UWQ3_9SACH and A0A0X8HRS7_9SACH and A0A120K1S2_9SACH. MetaNetX MNXR95657.
- coenzyme A + S(8)-succinyldihydrolipoamide → dihydrolipoamide + succinyl-CoA in the mitochondrion. oxoglutarate dehydrogenase (dihydrolipoamide S-succinyltransferase) (EC 1.2.4.2, 1.8.1.4, 2.3.1.61), encoded by A0A109UWQ3_9SACH and A0A0X8HRS7_9SACH and A0A120K1S2_9SACH. MetaNetX MNXR95656.
- dihydrolipoamide + NAD → H+ + lipoamide + NADH in the mitochondrion. glycine-cleavage complex (lipoamide) (EC 1.2.4.2, 1.4.4.2, 1.8.1.4, 2.1.2.10, 2.3.1.61), encoded by A0A109UWQ3_9SACH and A0A0X8HRS7_9SACH and A0A120K1S2_9SACH. KEGG R01698; MetaNetX MNXR100066.
- ADP + phosphate + succinyl-CoA → ATP + coenzyme A + succinate in the mitochondrion. succinate-CoA ligase (ADP-forming) (EC 6.2.1.5), encoded by A0A0X8HRV1_9SACH and A0A120K2M5_9SACH. KEGG R00405; MetaNetX MNXR104635.
- succinate + ubiquinone-6 ⇌ fumarate + ubiquinol-6 in the mitochondrion. succinate dehydrogenase (ubiquinone-6) (EC 1.3.5.1), encoded by AW171_hschr2831 and A0A0X8HWF2_9SACH and A0A0X8HT74_9SACH. MetaNetX MNXR104627.
- fumarate + H2O ⇌ (S)-malate in the mitochondrion. fumarase (EC 4.2.1.2), encoded by A0A0X8HRK6_9SACH. KEGG R01082; MetaNetX MNXR99705.
- (S)-malate + NAD ⇌ H+ + NADH + oxaloacetate in the mitochondrion. malate dehydrogenase (EC 1.1.1.37), encoded by A0A0X8HS93_9SACH. KEGG R00342; MetaNetX MNXR101439.
- (S)-malate + NAD → carbon dioxide + NADH + pyruvate in the mitochondrion. malic enzyme (NAD) (EC 1.1.1.38), encoded by A0A0X8HVP7_9SACH. KEGG R00214; MetaNetX MNXR101446.
- coenzyme A + NAD + pyruvate → acetyl-CoA + carbon dioxide + NADH in the mitochondrion. pyruvate dehydrogenase (EC 1.2.4.1, 1.8.1.4, 2.3.1.12), encoded by A0A120K1W3_9SACH and A0A0X8HVB7_9SACH and A0A0X8HRS7_9SACH and A0A120K1D0_9SACH and A0A109UY64_9SACH. KEGG R00209; MetaNetX MNXR102425.
- (S)-malate + NADP(+) → carbon dioxide + NADPH + pyruvate in the mitochondrion. malic enzyme (NADP) (EC 1.1.1.38), encoded by A0A0X8HVP7_9SACH. KEGG R00214; MetaNetX MNXR101446.
- isocitrate + NADP(+) → 2-oxoglutarate + carbon dioxide + NADPH in the mitochondrion. isocitrate dehydrogenase (EC 1.1.1.42), encoded by A0A0X8HR56_9SACH or A0A0X8HRE4_9SACH. KEGG R00267; MetaNetX MNXR100781.
- acetate + ATP + coenzyme A → acetyl-CoA + AMP + diphosphate in the nucleus. acetyl-CoA synthetase nuclear (EC 6.2.1.1), encoded by A0A120K263_9SACH or A0A109UWZ2_9SACH. KEGG R00235; MetaNetX MNXR95413.
- 2-methylbutanal + H+ + NADH → 2-methylbutanol + NAD in the cytoplasm. aldehyde dehydrogenase (2-methylbutanol, NAD) (EC 1.1.1.-, 1.1.1.1, 1.1.1.284), encoded by A0A120K106_9SACH or AW171_hschr84922 or A0A0X8HV18_9SACH. MetaNetX MNXR95716.
- H+ + NADH + phenylacetaldehyde → 2-phenylethanol + NAD in the cytoplasm. aldehyde dehydrogenase (2-phenylethanol, NAD) (EC 1.1.1.-, 1.1.1.1, 1.1.1.284), encoded by A0A120K106_9SACH or AW171_hschr84922 or A0A0X8HV18_9SACH. KEGG R02611; MetaNetX MNXR95722.
- 3-methylbutanal + H+ + NADH → isoamylol + NAD in the cytoplasm. aldehyde dehydrogenase (isoamyl alcohol, NAD) (EC 1.1.1.-, 1.1.1.1, 1.1.1.284), encoded by A0A120K106_9SACH or AW171_hschr84922 or A0A0X8HV18_9SACH. KEGG R05685; MetaNetX MNXR95720.
- H+ + isobutyraldehyde + NADH → isobutanol + NAD in the cytoplasm. aldehyde dehydrogenase (isobutyl alcohol, NAD) (EC 1.1.1.-, 1.1.1.1, 1.1.1.284), encoded by A0A120K106_9SACH or AW171_hschr84922 or A0A0X8HV18_9SACH. MetaNetX MNXR95718.
- H+ + indol-3-ylacetaldehyde + NADH → NAD + tryptophol in the cytoplasm. aldehyde dehydrogenase (tryptophol, NAD) (EC 1.1.1.-, 1.1.1.1, 1.1.1.284), encoded by A0A120K106_9SACH or AW171_hschr84922 or A0A0X8HV18_9SACH. KEGG R02679; MetaNetX MNXR95724.
- 2 hydrogen peroxide → 2 H2O + oxygen in the peroxisome. catalase (EC 1.11.1.6), encoded by A0A0X8HW29_9SACH. MetaNetX MNXR96455.
- citrate ⇌ cis-aconitate + H2O in the cytoplasm. citrate to cis-aconitate(3-), cytoplasmic (EC 4.2.1.3), encoded by A0A109UYG4_9SACH. KEGG R01325; MetaNetX MNXR95386.
- cis-aconitate + H2O ⇌ isocitrate in the cytoplasm. cis-aconitate(3-) to isocitrate (EC 4.2.1.3), encoded by A0A109UYG4_9SACH. MetaNetX MNXR95387.
- isocitrate → glyoxylate + succinate in the cytoplasm. isocitrate lyase (EC 4.1.3.1, 4.1.3.30), encoded by A0A0X8HRB2_9SACH. KEGG R00479; MetaNetX MNXR100789.
- L-serine + THF ⇌ 5,10-methylenetetrahydrofolate + H2O + L-glycine in the mitochondrion. glycine hydroxymethyltransferase (EC 2.1.2.1), encoded by A0A109UVA6_9SACH or A0A0X8HQP7_9SACH. KEGG R00945; MetaNetX MNXR100142.
- ATP + D-fructose → ADP + D-fructose 6-phosphate + H+ in the cytoplasm. hexokinase (D-fructose:ATP) (EC 2.7.1.1), encoded by A0A0X8HVU3_9SACH. KEGG R00760; MetaNetX MNXR106668.
- ATP + D-glucose → ADP + D-glucose 6-phosphate + H+ in the cytoplasm. hexokinase (D-glucose:ATP) (EC 2.7.1.1, 2.7.1.2), encoded by AW171_hschr31335 or A0A0X8HVU3_9SACH. KEGG R00299; MetaNetX MNXR100612.
- ATP + D-mannose → ADP + D-mannose 6-phosphate + H+ in the cytoplasm. hexokinase (D-mannose:ATP) (EC 2.7.1.1), encoded by A0A0X8HVU3_9SACH. KEGG R01326; MetaNetX MNXR95795.
- isocitrate + NADP(+) → 2-oxoglutarate + carbon dioxide + NADPH in the peroxisome. isocitrate dehydrogenase (NADP+), peroxisomal (EC 1.1.1.42), encoded by A0A0X8HR56_9SACH or A0A0X8HRE4_9SACH. KEGG R00267; MetaNetX MNXR100781.
- 2-oxoglutarate + L-aspartate ⇌ L-glutamate + oxaloacetate in the peroxisome. aspartate transaminase (EC 2.6.1.1), encoded by A0A0X8HUJ6_9SACH. KEGG R00355; MetaNetX MNXR96079.
- 3-(4-hydroxyphenyl)pyruvate + L-glutamate → 2-oxoglutarate + L-tyrosine in the peroxisome. tyrosine transaminase (EC 2.6.1.1), encoded by A0A0X8HUJ6_9SACH. KEGG R00734; MetaNetX MNXR105000.
- 2-oxoglutarate + erythro-4-hydroxy-L-glutamic acid → 4-hydroxy-2-oxoglutarate + L-glutamate in the peroxisome. L-erythro-4-hydroxyglutamate:2-oxoglutarate aminotransferase (EC 2.6.1.1), encoded by A0A0X8HUJ6_9SACH. MetaNetX MNXR97908.
- acetyl-CoA + H2O + oxaloacetate → citrate + coenzyme A + H+ in the peroxisome. citrate synthase, peroxisomal (EC 2.3.3.16), encoded by A0A120K2L6_9SACH. MetaNetX MNXR96920.
- ATP + coenzyme A + itaconate ⇌ ADP + itaconyl-CoA + phosphate in the mitochondrion. itaconate-CoA ligase (ADP-forming) (EC 6.2.1.5), encoded by A0A0X8HRV1_9SACH and A0A120K2M5_9SACH. KEGG R02404; MetaNetX MNXR100884.
- L-threonine → 2-oxobutanoate + ammonium in the cytoplasm. L-threonine deaminase (EC 4.3.1.17, 4.3.1.19), encoded by A0A109UY57_9SACH. MetaNetX MNXR104714.
- L-threonine → 2-oxobutanoate + ammonium in the mitochondrion. L-threonine deaminase (EC 4.3.1.19), encoded by A0A109UYD6_9SACH. MetaNetX MNXR104714.
- acetyl-CoA + glyoxylate + H2O → (S)-malate + coenzyme A + H+ in the peroxisome. malate synthase (EC 2.3.3.9), encoded by A0A120K1T5_9SACH. KEGG R00472; MetaNetX MNXR101347.
- formaldehyde + glutathione + NAD → H+ + NADH + S-formylglutathione in the cytoplasm. formaldehyde dehydrogenase (EC 1.1.1.-, 1.1.1.1, 1.1.1.284), encoded by A0A0X8HV18_9SACH. MetaNetX MNXR99236.
- H2O + S-formylglutathione ⇌ formate + glutathione + H+ in the cytoplasm. S-formylglutathione hydralase (EC 3.1.2.12), encoded by AW171_hschr21123. KEGG R00527; MetaNetX MNXR104357.

Subsystem: Carbon metabolism